(R)-pantothenate biosynthesis in Shouchella lonarensis

Class: Cofactor biosynthesis. Proteins placed by automatic annotation (unreviewed entries).

Sub-pathway: (R)-pantoate from 3-methyl-2-oxobutanoate
Step 1 of 2: 3-methyl-2-oxobutanoate hydroxymethyltransferase (EC 2.1.2.11). Genes: panB (SAMN05421737_103108, A0A1G6HCF0)
  (6R)-5,10-methylene-5,6,7,8-tetrahydrofolate + 3-methyl-2-oxobutanoate + H2O = 2-dehydropantoate + (6S)-5,6,7,8-tetrahydrofolate [RHEA:11824]
Step 2 of 2: 2-dehydropantoate 2-reductase (EC 1.1.1.169). Genes: SAMN05421737_107162 (A0A1G6KV08)
  (R)-pantoate + NADP(+) = 2-dehydropantoate + NADPH + H(+) [RHEA:16233]

Sub-pathway: beta-alanine from L-aspartate
Step 1 of 1: aspartate 1-decarboxylase (EC 4.1.1.11). Genes: panD (SAMN05421737_103110, A0A1G6HA24)
  L-aspartate + H(+) = beta-alanine + CO2 [RHEA:19497]

Sub-pathway: (R)-pantothenate from (R)-pantoate and beta-alanine
Step 1 of 1: pantoate--beta-alanine ligase (AMP-forming) (EC 6.3.2.1). Genes: panC (SAMN05421737_103109, A0A1G6HCH0)
  (R)-pantoate + beta-alanine + ATP = (R)-pantothenate + AMP + diphosphate + H(+) [RHEA:10912]
